Organism: Gillisella terrae. Proteins placed by automatic annotation (unreviewed entries).

Sub-pathway: UDP-N-acetyl-alpha-D-glucosamine from N-acetyl-alpha-D-glucosamine 1-phosphate
Step 1 of 1: UDP-N-acetylglucosamine diphosphorylase (EC 2.7.7.23); glucosamine-1-phosphate N-acetyltransferase (EC 2.3.1.157). Genes: glmU (E6C51_03740, A0A4S4A6J6)
  N-acetyl-alpha-D-glucosamine 1-phosphate + UTP + H(+) = UDP-N-acetyl-alpha-D-glucosamine + diphosphate [RHEA:13509]
  alpha-D-glucosamine 1-phosphate + acetyl-CoA = N-acetyl-alpha-D-glucosamine 1-phosphate + CoA + H(+) [RHEA:13725]

Pathway: UDP-N-acetyl-alpha-D-glucosamine biosynthesis (nucleotide-sugar biosynthesis) in Gillisella terrae.
